# Cobalamin transport and metabolism - Mycobacteroides saopaulense
KEGG pathway msao04980
Organism: Mycobacteroides saopaulense (Prokaryotes > Bacteria > Actinomycetota > Mycobacteroides)
Projected from a reference pathway through KEGG orthologs, so not all of it need apply to this organism.
Class: Organismal Systems > Digestive system

Interactions and regulation (reference wiring, genes placed by orthology):
- Key: -> activation, -| inhibition, => induced expression, =| repressed expression, --- binding, -+- dissociation, ..> indirect effect, -/- lost interaction, ... state change.
- MYCSP_06445 [MMAB] -> Cob(II)alamin (binding/association)
- Cobamide coenzyme -> MYCSP_12065 [MUT]/MYCSP_12070 [MUT]
- Cobamide coenzyme --- MYCSP_12060 [MMAA]
- MYCSP_12060 [MMAA] --- MYCSP_12065 [MUT]/MYCSP_12070 [MUT]

Genes:
- MYCSP_06445: Cob(I)yrinic acid a,c-diamide adenosyltransferase [K00798; EC 2.5.1.17]
- MYCSP_12060: protein kinase [K07588; EC 3.6.5.-]
- MYCSP_12065: methylmalonyl-CoA mutase [K01847; EC 5.4.99.2]
- MYCSP_12070: methylmalonyl-CoA mutase [K01847; EC 5.4.99.2]
- MYCSP_09090: methionine synthase [K00548; EC 2.1.1.13]
